Cysteine biosynthesis in Haemophilus influenzae 477

Genome GCF_000931575.1 (Gammaproteobacteria); 2 of 8 orthologous groups present.

- CysE, Serine acetyltransferase (COG1045; EC 2.3.1.30): NTHI477_RS04975 (WP_005694542.1, 267 aa)
- CysK, Cysteine synthase (COG0031; EC 2.5.1.47): NTHI477_RS03095 (WP_044330590.1, 316 aa)
Not found in this genome: CysN (COG2895), MET3 (COG2046), CysC (COG0529), CysH (COG0175), CysJ (COG0369), CysI (COG0155)
